S-adenosyl-L-methionine biosynthesis in Alkaliphilus peptidifermentans DSM 18978

Class: Amino-acid biosynthesis. Proteins placed by automatic annotation (unreviewed entries).

Sub-pathway: S-adenosyl-L-methionine from L-methionine
Step 1 of 1: methionine adenosyltransferase (EC 2.5.1.6). Genes: metK (SAMN03080606_02222, A0A1G5I307), metK (SAMN03080606_02820, A0A1G5JGW8)
  L-methionine + ATP + H2O = S-adenosyl-L-methionine + phosphate + diphosphate [RHEA:21080]
